Organism: Vreelandella sedimenti. Proteins placed by automatic annotation (unreviewed entries).

Other members. Genes: efp (HZU72_04250, A0A7Z0N4U7)

Pathway: polypeptide chain elongation (protein biosynthesis) in Vreelandella sedimenti.
